MapMan bin: Nucleotide metabolism
Species: Solanum tuberosum
Database: MapMan bin assignment (Mercator4 v7, UniTato)
Identifier: 6
Child terms with annotated genes: Nucleotide metabolism > pyrimidines (33); Nucleotide metabolism > purines (69); Nucleotide metabolism > deoxynucleotides (23); 6 > 4 (3)

Nucleotide metabolism > pyrimidines (33):
Soltu.DM.01G003870, Soltu.DM.01G017170, Soltu.DM.01G024590, Soltu.DM.01G024600, Soltu.DM.01G029760, Soltu.DM.01G049170, Soltu.DM.02G010550, Soltu.DM.02G015260, Soltu.DM.02G022090, Soltu.DM.03G011610, Soltu.DM.03G015660, Soltu.DM.03G019550, Soltu.DM.03G029750, Soltu.DM.04G022460, Soltu.DM.06G019840, Soltu.DM.06G030720, Soltu.DM.07G011150, Soltu.DM.07G027730, Soltu.DM.08G023180, Soltu.DM.09G001630, Soltu.DM.10G001030, Soltu.DM.10G012990, Soltu.DM.10G019110, Soltu.DM.11G007490, Soltu.DM.11G007510,
Soltu.DM.11G007530, Soltu.DM.11G007550, Soltu.DM.11G007630, Soltu.DM.11G014910, Soltu.DM.11G018980, Soltu.DM.11G022240, Soltu.DM.12G025850, Soltu.DM.S002440

Nucleotide metabolism > purines (69):
- Soltu.DM.01G023360
- Soltu.DM.01G023410
- Soltu.DM.01G023430
- Soltu.DM.01G023440
- Soltu.DM.01G029050
- Soltu.DM.01G029420
- Soltu.DM.01G029560
- Soltu.DM.01G037120
- Soltu.DM.01G042370
- Soltu.DM.01G046650
- Soltu.DM.01G046660
- Soltu.DM.01G050370
- Soltu.DM.02G002090
- Soltu.DM.02G011170
- Soltu.DM.02G015900
- Soltu.DM.02G017810
- Soltu.DM.02G018860
- Soltu.DM.02G018870
- Soltu.DM.02G021790
- Soltu.DM.02G025380
- Soltu.DM.02G034070
- Soltu.DM.03G000100
- Soltu.DM.03G009780
- Soltu.DM.03G024600
- Soltu.DM.04G019010
- Soltu.DM.04G024830
- Soltu.DM.04G027990
- Soltu.DM.04G032770
- Soltu.DM.04G035450
- Soltu.DM.05G005380
- Soltu.DM.05G006510
- Soltu.DM.05G011440
- Soltu.DM.05G022510
- Soltu.DM.06G020210
- Soltu.DM.07G001760
- Soltu.DM.08G006460
- Soltu.DM.08G013170
- Soltu.DM.08G020020
- Soltu.DM.08G023770
- Soltu.DM.08G025300
- Soltu.DM.08G027880
- Soltu.DM.09G000220
- Soltu.DM.09G003350
- Soltu.DM.09G005680
- Soltu.DM.09G006670
- Soltu.DM.09G020930
- Soltu.DM.09G024200
- Soltu.DM.09G025820
- Soltu.DM.09G029640
- Soltu.DM.10G000370
- Soltu.DM.10G000530
- Soltu.DM.10G020980
- Soltu.DM.10G027090
- Soltu.DM.10G027910
- Soltu.DM.10G028310
- Soltu.DM.11G000870
- Soltu.DM.11G007310
- Soltu.DM.11G007640
- Soltu.DM.11G008110
- Soltu.DM.11G011900
- Soltu.DM.11G012140
- Soltu.DM.11G015230
- Soltu.DM.11G020180
- Soltu.DM.11G020190
- Soltu.DM.11G020290
- Soltu.DM.12G002560
- Soltu.DM.12G002570
- Soltu.DM.12G003850
- Soltu.DM.12G027760

Nucleotide metabolism > deoxynucleotides (23):
Soltu.DM.03G024730, Soltu.DM.01G030520, Soltu.DM.02G034230, Soltu.DM.04G035220, Soltu.DM.08G004760, Soltu.DM.01G023860, Soltu.DM.12G023700, Soltu.DM.04G024110, Soltu.DM.02G032840, Soltu.DM.05G017730, Soltu.DM.01G049660, Soltu.DM.04G008300, Soltu.DM.07G016040, Soltu.DM.06G027190, Soltu.DM.01G039750, Soltu.DM.11G000440, Soltu.DM.08G029260, Soltu.DM.11G020010, Soltu.DM.05G008410, Soltu.DM.01G037290, Soltu.DM.01G049650, Soltu.DM.03G024360, Soltu.DM.11G012340

6 > 4 (3):
Soltu.DM.02G011560 Soltu.DM.09G013440 Soltu.DM.10G026030
